tRNA modification in Burkholderia cepacia ATCC 25416

Genome GCF_003546465.1 (Betaproteobacteria); 38 of 67 orthologous groups present.

- DusA, tRNA-dihydrouridine synthase (COG0042; EC 1.3.1.91): DM41_RS10880 (WP_027788360.1, 355 aa), DM41_RS16155 (WP_081040793.1, 346 aa)
  (1) 5,6-dihydrouridine(20) in tRNA + NADP(+) = uridine(20) in tRNA + NADPH + H(+). (2) 5,6-dihydrouridine(20) in tRNA + NAD(+) = uridine(20) in tRNA + NADH + H(+)
- MiaA, tRNA A37 N6-isopentenylltransferase MiaA (COG0324; EC 2.5.1.75): DM41_RS11280 (WP_027788303.1, 324 aa)
  adenosine(37) in tRNA + dimethylallyl diphosphate = N(6)-dimethylallyladenosine(37) in tRNA + diphosphate
- MiaB, tRNA A37 methylthiotransferase MiaB (COG0621; EC 2.8.4.3): DM41_RS04810 (WP_027789180.1, 457 aa), DM41_RS17930 (WP_027787268.1, 453 aa)
  N(6)-dimethylallyladenosine(37) in tRNA + (sulfur carrier)-SH + AH2 + 2 S-adenosyl-L-methionine = 2-methylsulfanyl-N(6)-dimethylallyladenosine(37) in tRNA + (sulfur carrier)-H + 5'-deoxyadenosine + L-methionine + A + S-adenosyl-L-homocysteine + 2 H(+)
- TsaB, tRNA A37 threonylcarbamoyladenosine modification protein TsaB (COG1214): DM41_RS00965 (WP_027787070.1, 255 aa)
- TsaC, tRNA A37 threonylcarbamoyladenosine synthetase subunit TsaC/SUA5/YrdC (COG0009; EC 2.7.7.87): DM41_RS01540 (WP_021157697.1, 210 aa), DM41_RS04485 (WP_027789229.1, 342 aa)
  L-threonine + hydrogencarbonate + ATP = L-threonylcarbamoyladenylate + diphosphate + H2O
- TsaD, tRNA A37 threonylcarbamoyltransferase TsaD (COG0533; EC 2.3.1.234): DM41_RS34060 (WP_027791081.1, 346 aa)
  L-threonylcarbamoyladenylate + adenosine(37) in tRNA = N(6)-L-threonylcarbamoyladenosine(37) in tRNA + AMP + H(+)
- TsaE, tRNA A37 threonylcarbamoyladenosine biosynthesis protein TsaE (COG0802): DM41_RS04195 (WP_027789273.1, 184 aa)
- TcdA, tRNA A37 threonylcarbamoyladenosine dehydratase (COG1179): DM41_RS04220 (WP_027789269.1, 285 aa)
- TrmB, tRNA G46 N7-methylase TrmB (COG0220; EC 2.1.1.33): DM41_RS12205 (WP_027788154.1, 255 aa)
  guanosine(46) in tRNA + S-adenosyl-L-methionine = N(7)-methylguanosine(46) in tRNA + S-adenosyl-L-homocysteine
- TrmD, tRNA G37 N-methylase TrmD (COG0336; EC 2.1.1.228): DM41_RS12990 (WP_027788044.1, 264 aa)
  guanosine(37) in tRNA + S-adenosyl-L-methionine = N(1)-methylguanosine(37) in tRNA + S-adenosyl-L-homocysteine + H(+)
- MnmA, tRNA U34 2-thiouridine synthase MnmA/TrmU, contains the PP-loop ATPase domain (COG0482; EC 2.8.1.13): DM41_RS10915 (WP_027788354.1, 382 aa)
  S-sulfanyl-L-cysteinyl-[protein] + uridine(34) in tRNA + AH2 + ATP = 2-thiouridine(34) in tRNA + L-cysteinyl-[protein] + A + AMP + diphosphate + H(+)
- MnmC, tRNA U34 5-methylaminomethyl-2-thiouridine-forming methyltransferase MnmC (COG4121; EC 2.1.1.61): DM41_RS07955 (WP_027788732.1, 656 aa)
  5-aminomethyl-2-thiouridine(34) in tRNA + S-adenosyl-L-methionine = 5-methylaminomethyl-2-thiouridine(34) in tRNA + S-adenosyl-L-homocysteine + H(+)
- MnmE, tRNA U34 5-carboxymethylaminomethyl modifying GTPase MnmE/TrmE (COG0486): DM41_RS07445 (WP_027788805.1, 464 aa)
- MnmG, tRNA U34 5-carboxymethylaminomethyl modifying enzyme MnmG/GidA (COG0445): DM41_RS08085 (WP_027788716.1, 656 aa)
- PcnB, tRNA nucleotidyltransferase/poly(A) polymerase (COG0617; EC 2.7.7.72): DM41_RS06635 (WP_027788913.1, 413 aa), DM41_RS11245 (WP_027788308.1, 511 aa)
  a tRNA precursor + 2 CTP + ATP = a tRNA with a 3' CCA end + 3 diphosphate
- QueA, S-adenosylmethionine:tRNA-ribosyltransferase-isomerase (queuine synthetase) (COG0809; EC 2.4.99.17): DM41_RS11050 (WP_027788334.1, 355 aa)
  7-aminomethyl-7-carbaguanosine(34) in tRNA + S-adenosyl-L-methionine = epoxyqueuosine(34) in tRNA + adenine + L-methionine + 2 H(+)
- QueC, 7-cyano-7-deazaguanine synthase (queuosine biosynthesis) (COG0603; EC 6.3.4.20): DM41_RS07125 (WP_027788853.1, 244 aa)
  7-carboxy-7-carbaguanine + NH4(+) + 2 ATP = 7-cyano-7-carbaguanine + 2 AMP + 2 diphosphate + 2 H(+)
- QueD, 6-pyruvoyl-tetrahydropterin synthase (COG0720; EC 4.1.2.50): DM41_RS07115 (WP_021163975.1, 150 aa), DM41_RS30625 (WP_027790491.1, 193 aa)
  7,8-dihydroneopterin 3'-triphosphate + H2O = 6-carboxy-5,6,7,8-tetrahydropterin + triphosphate + acetaldehyde + 2 H(+)
- QueE, 7-carboxy-7-deazaguanine synthase NrdG/QueE (COG0602; EC:4.3.99.3): DM41_RS07120 (WP_021163976.1, 210 aa)
  6-carboxy-5,6,7,8-tetrahydropterin + H(+) = 7-carboxy-7-carbaguanine + NH4(+)
- QueFC, NADPH-dependent 7-cyano-7-deazaguanine reductase QueF, C-terminal domain (COG0780; EC 1.7.1.13): DM41_RS05040 (WP_027789146.1, 274 aa)
  7-aminomethyl-7-carbaguanine + 2 NADP(+) = 7-cyano-7-carbaguanine + 2 NADPH + 3 H(+)
- QueG, Epoxyqueuosine reductase QueG (queuosine biosynthesis) (COG1600; EC 1.17.99.6): DM41_RS04190 (WP_027789274.1, 407 aa)
  epoxyqueuosine(34) in tRNA + AH2 = queuosine(34) in tRNA + A + H2O
- SelU, tRNA 2-selenouridine synthase SelU, contains rhodanese domain (COG2603; EC 2.5.1.-): DM41_RS16610 (WP_027787485.1, 375 aa)
- SpoU, tRNA G18 (ribose-2'-O)-methylase SpoU (COG0566; EC 2.1.1.34): DM41_RS15675 (WP_021161555.1, 247 aa), DM41_RS19185 (WP_027787097.1, 258 aa)
  guanosine(18) in tRNA + S-adenosyl-L-methionine = 2'-O-methylguanosine(18) in tRNA + S-adenosyl-L-homocysteine + H(+)
- TadA, tRNA(Arg) A34 adenosine deaminase TadA (COG0590; EC 3.5.4.33): DM41_RS18995 (WP_021160355.1, 198 aa), DM41_RS27025 (WP_027789884.1, 155 aa)
  adenosine(34) in tRNA + H2O + H(+) = inosine(34) in tRNA + NH4(+)
- RluF, tRNA(Tyr)-35 pseudouridylate synthase RluF (COG1187): DM41_RS03790 (WP_027786682.1, 238 aa), DM41_RS03990 (WP_027786658.1, 192 aa), DM41_RS15390 (WP_027787689.1, 588 aa), DM41_RS19280 (WP_081040799.1, 620 aa)
- Tgt, Queuine/archaeosine tRNA-ribosyltransferase (COG0343; EC 2.4.2.29): DM41_RS11045 (WP_027788335.1, 398 aa)
  7-aminomethyl-7-carbaguanine + guanosine(34) in tRNA = 7-aminomethyl-7-carbaguanosine(34) in tRNA + guanine
- TilS, tRNA(Ile)-lysidine synthase TilS/MesJ or tRNA-C32 2-thiocytidine synthase TtcA (COG0037; EC 6.3.4.19;EC 2.8.1.-): DM41_RS01145 (WP_027787049.1, 473 aa), DM41_RS06360 (WP_027788954.1, 336 aa)
  cytidine(34) in tRNA(Ile2) + L-lysine + ATP = lysidine(34) in tRNA(Ile2) + AMP + diphosphate + H(+)
- Trm4, tRNA-C34 or C48 C5-methylase Trm4/Trm9 (COG0144; EC:2.1.1.229;EC 2.1.1.-): DM41_RS03900 (WP_021160747.1, 421 aa), DM41_RS07150 (WP_027788851.1, 463 aa)
  5-(carboxymethyl)uridine(34) in tRNA + S-adenosyl-L-methionine = 5-(2-methoxy-2-oxoethyl)uridine(34) in tRNA + S-adenosyl-L-homocysteine
- Trm7, tRNA-C32/G34 (ribose-2'-O)-methylase Trm7 (COG0293; EC 2.1.1.205): DM41_RS14205 (WP_021163359.1, 220 aa)
  cytidine(32)/guanosine(34) in tRNA + 2 S-adenosyl-L-methionine = 2'-O-methylcytidine(32)/2'-O-methylguanosine(34) in tRNA + 2 S-adenosyl-L-homocysteine + 2 H(+)
- TrmA, tRNA/tmRNA/rRNA uracil-C5-methylase, TrmA/RlmC/RlmD family (COG2265; EC 2.1.1.35;EC 2.1.1.189;EC 2.1.1.190): DM41_RS18180 (WP_027787232.1, 465 aa)
  uridine(54) in tRNA + S-adenosyl-L-methionine = 5-methyluridine(54) in tRNA + S-adenosyl-L-homocysteine + H(+); uridine(747) in 23S rRNA + S-adenosyl-L-methionine = 5-methyluridine(747) in 23S rRNA + S-adenosyl-L-homocysteine + H(+); uridine(1939) in 23S rRNA + S-adenosyl-L-methionine = 5-methyluridine(1939) in 23S rRNA + S-adenosyl-L-homocysteine + H(+)
- TrmJ, tRNA-C32,U32 (ribose-2'-O)-methylase TrmJ or a related methyltransferase (COG0565; EC 2.1.1.200): DM41_RS01195 (WP_027787044.1, 274 aa)
  (1) cytidine(32) in tRNA + S-adenosyl-L-methionine = 2'-O-methylcytidine(32) in tRNA + S-adenosyl-L-homocysteine + H(+). (2) uridine(32) in tRNA + S-adenosyl-L-methionine = 2'-O-methyluridine(32) in tRNA + S-adenosyl-L-homocysteine + H(+)
- CmoM, tRNA-U34 5-carboxymethoxyuridine methylase CmoM (COG2227; EC:2.1.1.-): DM41_RS01525 (WP_027786985.1, 200 aa), DM41_RS12820 (WP_027788067.1, 232 aa), DM41_RS15325 (WP_027787698.1, 237 aa), DM41_RS21870 (WP_027792109.1, 258 aa), DM41_RS30415 (WP_027790457.1, 285 aa)
- TapT, tRNA-U47 aminocarboxypropyltransferase TapT (COG1187; EC:2.5.1.25): DM41_RS03790 (WP_027786682.1, 238 aa), DM41_RS03990 (WP_027786658.1, 192 aa), DM41_RS15390 (WP_027787689.1, 588 aa), DM41_RS19280 (WP_081040799.1, 620 aa)
  a uridine in tRNA + S-adenosyl-L-methionine = a 3-[(3S)-3-amino-3-carboxypropyl]uridine in tRNA + S-methyl-5'-thioadenosine + H(+)
- TrmL, tRNA(Leu) C34 or U34 (ribose-2'-O)-methylase TrmL, contains SPOUT domain (COG0219; EC 2.1.1.207): DM41_RS05650 (WP_021164234.1, 156 aa)
  (1) cytidine(34) in tRNA + S-adenosyl-L-methionine = 2'-O-methylcytidine(34) in tRNA + S-adenosyl-L-homocysteine + H(+). (2) 5-carboxymethylaminomethyluridine(34) in tRNA(Leu) + S-adenosyl-L-methionine = 5-carboxymethylaminomethyl-2'-O-methyluridine(34) in tRNA(Leu) + S-adenosyl-L-homocysteine + H(+)
- TrmR, tRNA 5-hydroxyU34 O-methylase TrmR/YrrM (COG4122; EC 2.1.1.-): DM41_RS17255 (WP_049098244.1, 253 aa), DM41_RS30235 (WP_027790423.1, 221 aa), DM41_RS33070 (WP_027790913.1, 222 aa), DM41_RS38840 (WP_021161346.1, 180 aa)
- Trm14, tRNA-G6 N2-methylase Trm14 (COG0116; EC 2.1.1.256): DM41_RS10965 (WP_021164196.1, 433 aa)
  guanosine(6) in tRNA + S-adenosyl-L-methionine = N(2)-methylguanosine(6) in tRNA + S-adenosyl-L-homocysteine + H(+)
- TruA, tRNA-U38,U39,U40 pseudouridine synthase TruA (COG0101; EC 5.4.99.12): DM41_RS34460 (WP_027791143.1, 270 aa)
  uridine(38/39/40) in tRNA = pseudouridine(38/39/40) in tRNA
- TruB, tRNA-U55 pseudouridine synthase TruB (COG0130; EC 5.4.99.25): DM41_RS15415 (WP_027787687.1, 310 aa)
  uridine(55) in tRNA = pseudouridine(55) in tRNA
Not found in this genome: MiaE (COG4445), Bud32 (COG3642), Pcc1 (COG2892), Trm11 (COG1041), CCA1 (COG1746), Cgi121 (COG1617), Gcd14 (COG2519), Pus10 (COG1258), SEN2 (COG1676), Tan1 (COG1818), Thg1 (COG4021), TiaS (COG1571), TmcA (COG1444), TmcAL (COG1323), Trl1 (COG5324), Trm5 (COG2520), TrmFO (COG1206), Dcm (COG0270), CmoB (COG0500), TrmK (COG2384), TrmN6 (COG4123), TrmO (COG1720), TrmY (COG1901), Trm1 (COG1867), Trm10 (COG2419), TruD (COG0585), Tyw1 (COG0731), Tyw3 (COG1590),  (COG2117)
